Carbohydrate metabolism > oxidative pentose phosphate pathway > non-oxidative phase
Allium sativum, MapMan bin assignment (PLAZA 5.0)

Identifier: 3.9.2
Parent bin: Carbohydrate metabolism > oxidative pentose phosphate pathway
Child terms with annotated genes: Carbohydrate metabolism > oxidative pentose phosphate pathway > non-oxidative phase > ribose 5-phosphate isomerase (3); Carbohydrate metabolism > oxidative pentose phosphate pathway > non-oxidative phase > ribulose-phosphate 3-epimerase (2); Carbohydrate metabolism > oxidative pentose phosphate pathway > non-oxidative phase > transketolase (2); Carbohydrate metabolism > oxidative pentose phosphate pathway > non-oxidative phase > transaldolase (1)

Carbohydrate metabolism > oxidative pentose phosphate pathway > non-oxidative phase > ribose 5-phosphate isomerase (3):
Asa3G01062 Asa4G01451 Asa4G03100

Carbohydrate metabolism > oxidative pentose phosphate pathway > non-oxidative phase > ribulose-phosphate 3-epimerase (2):
- Asa1G02776
- Asa5G04276

Carbohydrate metabolism > oxidative pentose phosphate pathway > non-oxidative phase > transketolase (2):
Asa6G02633, Asa7G03489

Carbohydrate metabolism > oxidative pentose phosphate pathway > non-oxidative phase > transaldolase (1):
- Asa5G01583
